Fatty acid synthesis in Chryseobacterium hispalense DSM 25574
Subsystem of EMBL GEMs Chryseobacterium hispalense DSM 25574, a genome-scale metabolic model of Chryseobacterium hispalense DSM 25574. It holds 3 reactions and 2 genes.
The model file names no subsystems; reactions are grouped by the subsystem or pathway that their identifiers have in BiGG, VMH, KEGG or MetaCyc, so a group may be only a fragment of its pathway.

- Acetyl-CoA + 23 H+ + 8 Malonyl-CoA + 16 NADPH → 8 CO2 + 9 CoA + 7 H2O + 16 NADP+ + Octadecanoate (n-C18:0) in the cytosol. B-ketoacyl synthetase (octadecanoate) (EC 2.3.1.41), encoded by WP_029296914.1 and WP_029298115.1.
- Acetyl-CoA + 22 H+ + 8 Malonyl-CoA + 15 NADPH → 8 CO2 + 9 CoA + 7 H2O + 15 NADP+ + Octadecenoate (n-C18:1) in the cytosol. B-ketoacyl synthetase (n-C18:1), encoded by WP_029296914.1 and WP_029298115.1.
- Acetyl-CoA + 19 H+ + 7 Malonyl-CoA + 13 NADPH → 7 CO2 + 8 CoA + 6 H2O + Hexadecenoate (n-C16:1) + 13 NADP+ in the cytosol. B-ketoacyl synthetase (n-C16:1), encoded by WP_029296914.1 and WP_029298115.1.